Cell cycle

Organism: Oryza meridionalis
Source: Plant Reactome R-OME-9640670; GO: cell cycle (GO:0007049)

Inferred computationally, by protein orthology, from the curated rice pathway; names of forms and residue numbers follow that pathway's proteins.

Parent pathway: Cellular processes
Contains the pathways:
- Mitosis

Participating genes (sub-pathways included) (51): MCM7, OMERI01G06720, OMERI01G09660, OMERI01G17610, OMERI01G24390, OMERI01G34710, OMERI01G35490, OMERI02G01110, OMERI02G19320, OMERI02G32000, OMERI02G32670, OMERI02G33940, OMERI02G34400, OMERI02G36010, OMERI03G02120, OMERI03G02720, OMERI03G02930, OMERI03G08000, OMERI03G13170, OMERI03G31960, OMERI03G34220, OMERI04G00620, OMERI04G03080, OMERI04G18600, OMERI04G19510, OMERI05G02850, OMERI05G04210, OMERI05G16420, OMERI05G17680, OMERI06G06700, OMERI06G25900, OMERI07G09300, OMERI07G13140, OMERI07G19430, OMERI08G16900, OMERI09G10360, OMERI09G13540, OMERI09G14300, OMERI10G06480, OMERI10G08380, OMERI10G09760, OMERI10G10750, OMERI10G10800, OMERI11G04370, OMERI11G11390, OMERI11G14170, OMERI11G16070, OMERI12G00570, OMERI12G01820, OMERI12G02840, OMERI12G04810